Organism: Chlamydomonas reinhardtii
Source: MapMan bin assignment (PLAZA 5.0)

Genes assigned to this bin (1):
- CHLRE_12g549050v5 (uncharacterized protein)

MapMan bin: Enzyme classification > EC_4 lyases > EC_4.3 carbon-nitrogen lyase
Identifier: 50.4.3
Parent bin: Enzyme classification > EC_4 lyases
